Organism: Dictyostelium discoideum

Inferred computationally, by protein orthology, from the curated human pathway; names of forms and residue numbers follow that pathway's proteins.

Steps (the source gives no order):

Reaction 1: P2X7 mediates loss of intracellular K+
Reaction: K+ [cytosol] → K+ [extracellular region]
Enzyme or catalyst: ATP:P2X7 oligomer [plasma membrane], extracellularly ATP-gated monoatomic cation channel activity
Where:
  ATP:P2X7 oligomer = complex of 3 ATP:P2X7
  ATP:P2X7 = complex of Homologues of P2RX7, ATP
  Homologues of P2RX7 = any of p2xD(1-595), p2xE(1-595), p2xC(1-595), p2xB(1-595), p2xA(1-595)
Evidence (PubMed): 9023774, 11157473, 18404507

Reaction 2: SGT1 binds HSP90
Reaction: HSP90AB1 (hspD) + SUGT1 → SUGT1:HSP90
Location: cytosol
Where:
  SUGT1:HSP90 = complex of HSP90AB1 (hspD), SUGT1
Evidence (PubMed): 14761955

Members (7): hspD, p2xA, p2xB, p2xC, p2xD, p2xE, sugt1

Name of the pathway: The NLRP3 inflammasome
Reactome R-DDI-844456

Part of: Inflammasomes

Evidence (PubMed): 16498449, 11607846, 18604214, 15075209, 20303873, 19501527, 17036048, 12766759